# Phenylalanine metabolism - Serratia rhizosphaerae
KEGG pathway srhz00360
Organism: Serratia rhizosphaerae (Prokaryotes > Bacteria > Enterobacteria > Serratia)
Genes are placed on KEGG's reference pathway by orthology. The organism may not use every step.
Class: Metabolism > Amino acid metabolism

Phenylacetate degradation, phenylaxetate => acetyl-CoA/succinyl-CoA (module M00878, partly present):
1. Phenylacetic acid => Phenylacetyl-CoA. ATP + Phenylacetic acid + CoA <=> AMP + Diphosphate + Phenylacetyl-CoA (R02539, EC 6.2.1.30). Catalysed by phenylacetate-CoA ligase: paaF (FO014_18870).
2. Phenylacetyl-CoA => 2-(1,2-Epoxy-1,2-dihydrophenyl)acetyl-CoA. Phenylacetyl-CoA + Oxygen + NADPH + H+ <=> 2-(1,2-Epoxy-1,2-dihydrophenyl)acetyl-CoA + H2O + NADP+ (R09838, EC 1.14.13.149). Catalysed by ring-1,2-phenylacetyl-CoA epoxidase subunit PaaA: paaA (FO014_18920); ring-1,2-phenylacetyl-CoA epoxidase subunit PaaB: FO014_18915; ring-1,2-phenylacetyl-CoA epoxidase subunit PaaC: paaC (FO014_18910); ring-1,2-phenylacetyl-CoA epoxidase subunit PaaD: paaJ (FO014_18905); ring-1,2-phenylacetyl-CoA epoxidase subunit PaaE: paaK (FO014_18900).
3. 2-(1,2-Epoxy-1,2-dihydrophenyl)acetyl-CoA <=> 2-Oxepin-2(3H)-ylideneacetyl-CoA (R09837, EC 5.3.3.18). Catalysed by 2-(1,2-epoxy-1,2-dihydrophenyl)acetyl-CoA isomerase: paaB (FO014_18890).
4. 2-Oxepin-2(3H)-ylideneacetyl-CoA => 3-Oxo-5,6-dehydrosuberyl-CoA semialdehyde. 2-Oxepin-2(3H)-ylideneacetyl-CoA + H2O <=> 3-Oxo-5,6-dehydrosuberyl-CoA semialdehyde (R09836, EC 3.3.2.12). Catalysed by oxepin-CoA hydrolase / 3-oxo-5,6-dehydrosuberyl-CoA semialdehyde dehydrogenase: paaZ (FO014_18925).
5. 3-Oxo-5,6-dehydrosuberyl-CoA semialdehyde => 3-Oxo-5,6-dehydrosuberyl-CoA. 3-Oxo-5,6-dehydrosuberyl-CoA semialdehyde + NADP+ + H2O <=> 3-Oxo-5,6-dehydrosuberyl-CoA + NADPH + H+ (R09820, EC 1.2.1.91). Catalysed by oxepin-CoA hydrolase / 3-oxo-5,6-dehydrosuberyl-CoA semialdehyde dehydrogenase: paaZ.
6. 3-Oxo-5,6-dehydrosuberyl-CoA => 5-Carboxy-2-pentenoyl-CoA. 3-Oxo-5,6-dehydrosuberyl-CoA + CoA <=> 5-Carboxy-2-pentenoyl-CoA + Acetyl-CoA (R09839, EC 2.3.1.223). Catalysed by 3-oxo-5,6-didehydrosuberyl-CoA/3-oxoadipyl-CoA thiolase: pcaF (FO014_18875); 2-(1,2-epoxy-1,2-dihydrophenyl)acetyl-CoA isomerase: paaB.
7. 5-Carboxy-2-pentenoyl-CoA => (3S)-3-Hydroxyadipyl-CoA. 5-Carboxy-2-pentenoyl-CoA + H2O <=> (3S)-3-Hydroxyadipyl-CoA (R06942, EC 4.2.1.17). Catalysed by enoyl-CoA hydratase: FO014_18895.
8. (3S)-3-Hydroxyadipyl-CoA => 3-Oxoadipyl-CoA. Reaction R06941. No gene is listed for this step.
9. 3-Oxoadipyl-CoA => Succinyl-CoA. Succinyl-CoA + Acetyl-CoA <=> CoA + 3-Oxoadipyl-CoA (R00829, EC 2.3.1.174). Catalysed by 3-oxo-5,6-didehydrosuberyl-CoA/3-oxoadipyl-CoA thiolase: pcaF.

Further reactions:
* trans-Cinnamate => cis-3-(3-Carboxyethenyl)-3,5-cyclohexadiene-1,2-diol. trans-Cinnamate + Oxygen + NADH + H+ <=> cis-3-(3-Carboxyethenyl)-3,5-cyclohexadiene-1,2-diol + NAD+ (R06783, EC 1.14.12.19). Catalysed by 3-phenylpropionate/trans-cinnamate dioxygenase ferredoxin reductase component: FO014_14920.
* Phenylpropanoate => cis-3-(Carboxy-ethyl)-3,5-cyclo-hexadiene-1,2-diol. Phenylpropanoate + Oxygen + NADH + H+ <=> cis-3-(Carboxy-ethyl)-3,5-cyclo-hexadiene-1,2-diol + NAD+ (R06782, EC 1.14.12.19). Catalysed by 3-phenylpropionate/trans-cinnamate dioxygenase ferredoxin reductase component: FO014_14920.
* Phenylacetyl-CoA => Phenylacetic acid. Phenylacetyl-CoA + H2O <=> Phenylacetic acid + CoA (R09840, EC 3.1.2.-). Catalysed by acyl-CoA thioesterase: paaI (FO014_18880).
* Phenyllactate <=> Phenylpyruvate. Phenyllactate + NAD+ <=> Phenylpyruvate + NADH + H+ (R01370, EC 1.1.1.237). Catalysed by hydroxycarboxylate dehydrogenase B: FO014_00575.
* Phenylpyruvate <=> L-Phenylalanine. L-Phenylalanine + 2-Oxoglutarate <=> Phenylpyruvate + L-Glutamate (R00694, EC 2.6.1.1, 2.6.1.57, 2.6.1.9). Catalysed by aspartate aminotransferase: FO014_01930; histidinol-phosphate aminotransferase: hisC (FO014_02430), FO014_22415; aromatic-amino-acid transaminase: FO014_12120, FO014_18840.
* D-Phenylalanine => Phenylpyruvate. D-Phenylalanine + H2O + Quinone <=> Phenylpyruvate + Ammonia + Hydroquinone (R01374, EC 1.4.5.1). Catalysed by D-amino-acid dehydrogenase: FO014_20765.
* Phenylacetaldehyde <=> Phenylacetic acid. Phenylacetaldehyde + NAD+ + H2O <=> Phenylacetic acid + NADH + H+ (R02536, EC 1.2.1.39). Catalysed by phenylacetaldehyde dehydrogenase: FO014_05225.
* L-Phenylalanine => N-Acetyl-L-phenylalanine. Acetyl-CoA + L-Phenylalanine <=> CoA + N-Acetyl-L-phenylalanine (R00693, EC 2.3.1.53). Catalysed by L-phenylalanine/L-methionine N-acetyltransferase: FO014_11160.
* L-Phenylalanine => 2-Phenylacetamide. L-Phenylalanine + Oxygen <=> 2-Phenylacetamide + CO2 (R00698, EC 1.11.1.21). Catalysed by catalase-peroxidase: katG (FO014_23490).
* Phenyllactate <=> Phenylpyruvate. Phenyllactate + NADP+ <=> Phenylpyruvate + NADPH + H+ (R01371, EC 1.1.1.237). Catalysed by hydroxycarboxylate dehydrogenase B: FO014_00575.
* Phenylethyl alcohol <=> Phenylacetaldehyde. Phenylethyl alcohol + NAD+ <=> Phenylacetaldehyde + NADH + H+ (R02611, EC 1.1.1.90). Catalysed by aryl-alcohol dehydrogenase: FO014_03280.

Compounds on the reference map, across all species:
Pyruvate; Acetyl-CoA; Succinate; L-Phenylalanine; L-Tyrosine; Acetaldehyde; Succinyl-CoA; Fumarate; Phenylpyruvate; trans-Cinnamate; Benzoyl-CoA; Phenylacetyl-CoA; 2-Hydroxy-2,4-pentadienoate; Phenylacetaldehyde; 4-Hydroxyphenylacetate; 3-(2-Hydroxyphenyl)propanoate; trans-2-Hydroxycinnamate; alpha-Oxo-benzeneacetic acid; 3-Oxoadipyl-CoA; D-Phenylalanine; 2-Phenylacetamide; 2-Hydroxy-3-phenylpropenoate; N-Acetyl-L-phenylalanine; 4-Hydroxy-2-oxopentanoate; 3-(2,3-Dihydroxyphenyl)propanoate; Phenylacetylglutamine; 2-Hydroxy-6-oxonona-2,4-diene-1,9-dioate; Phenethylamine; 3-Hydroxyphenylacetate; Phenylacetylglycine; Phenyllactate; Phenylpropanoate; 2-Hydroxyphenylacetate; Phenylethyl alcohol; 2,6-Dihydroxyphenylacetate; Phenylacetic acid; 3-(3-Hydroxyphenyl)propanoic acid; cis-3-(Carboxy-ethyl)-3,5-cyclo-hexadiene-1,2-diol; trans-3-Hydroxycinnamate; cis-3-(3-Carboxyethenyl)-3,5-cyclohexadiene-1,2-diol; trans-2,3-Dihydroxycinnamate; 2-Hydroxy-6-ketononatrienedioate; 5-Carboxy-2-pentenoyl-CoA; (3S)-3-Hydroxyadipyl-CoA; Phenylglyoxylyl-CoA; 3-Oxo-5,6-dehydrosuberyl-CoA; 3-Oxo-5,6-dehydrosuberyl-CoA semialdehyde; 2-Oxepin-2(3H)-ylideneacetyl-CoA; 2-(1,2-Epoxy-1,2-dihydrophenyl)acetyl-CoA

Related pathways:
* Glycolysis / Gluconeogenesis; Citrate cycle (TCA cycle); Tyrosine metabolism; Benzoate degradation; Phenylalanine, tyrosine and tryptophan biosynthesis
